Organism: Alkalithermobacter paradoxus. Proteins placed by automatic annotation (unreviewed entries).

Member: glucosamine-1-phosphate N-acetyltransferase (EC 2.3.1.157); UDP-N-acetylglucosamine diphosphorylase (EC 2.7.7.23). Genes: glmU (CLOTH_17440, A0A1V4I5B3)
  alpha-D-glucosamine 1-phosphate + acetyl-CoA = N-acetyl-alpha-D-glucosamine 1-phosphate + CoA + H(+) [RHEA:13725]
  N-acetyl-alpha-D-glucosamine 1-phosphate + UTP + H(+) = UDP-N-acetyl-alpha-D-glucosamine + diphosphate [RHEA:13509]

Pathway: LPS lipid A biosynthesis (bacterial outer membrane biogenesis) in Alkalithermobacter paradoxus.
